Glycerolipid metabolism in Bradyrhizobium valentinum LmjM3
Subsystem of EMBL GEMs Bradyrhizobium valentinum LmjM3, a genome-scale metabolic model of Bradyrhizobium valentinum LmjM3. It holds 3 reactions and 4 genes.
The model file names no subsystems; reactions are grouped by the subsystem or pathway that their identifiers have in BiGG, VMH, KEGG or MetaCyc, so a group may be only a fragment of its pathway.

- D-Glyceraldehyde + H+ + NADPH → Glycerol + NADP+ in the cytosol. Alcohol dehydrogenase  glycerol  NADP (EC 1.1.1.72), encoded by WP_057852686.1 or WP_057854691.1.
- ATP + Dihydroxyacetone → ADP + Dihydroxyacetone phosphate + H+ in the cytosol. Dihydroxyacetone kinase (EC 2.7.1.29), encoded by WP_057851809.1.
- D-Glyceraldehyde + H2O + NAD+ → (R)-Glycerate + 2 H+ + NADH in the cytosol. D-Glyceraldehyde dehydrogenase (EC 1.2.1.3), encoded by WP_057851994.1.